Glycolysis/gluconeogenesis in Bacteroides ovatus ERR2221136
Subsystem of AGORA2 Bacteroides ovatus ERR2221136, a genome-scale metabolic model of Bacteroides ovatus ERR2221136, version 2.01. It holds 24 reactions and 32 genes.

1. 6-phospho-beta-glucosidase, EC 3.2.1.86
   H2O + Salicin 6-phosphate → 2-(Hydroxymethyl)phenol + D-Glucose 6-phosphate  (cytosol)
   MetaNetX MNXR68225

2. alpha-D-Glucose 6-phosphate ketol-isomerase, EC 5.3.1.9
   D-Glucose 6-phosphate ⇌ beta-D-glucose 6-phosphate  (cytosol)
   Genes: ERR2221136.contigs.RAST.CDS.4205
   MetaNetX MNXR69084

3. beta-D-Glucose 6-phosphate ketol-isomerase, EC 5.3.1.9
   beta-D-glucose 6-phosphate ⇌ D-Fructose 6-phosphate  (cytosol)
   Genes: ERR2221136.contigs.RAST.CDS.4205
   MetaNetX MNXR82946

4. Phosphofructokinase, EC 2.7.1.11
   ATP + D-Fructose 6-phosphate → ADP + D-Fructose 1,6-bisphosphate + H+  (cytosol)
   Genes: ERR2221136.contigs.RAST.CDS.1472 or ERR2221136.contigs.RAST.CDS.4104
   MetaNetX MNXR102507

5. Fructose-Bisphosphate Aldolase, EC 4.1.2.13
   D-Fructose 1,6-bisphosphate ⇌ Dihydroxyacetone phosphate + Glyceraldehyde 3-phosphate  (cytosol)
   Genes: ERR2221136.contigs.RAST.CDS.3532 or ERR2221136.contigs.RAST.CDS.3579
   Rhea 14732; KEGG R01068; MetaNetX MNXR99459

6. Triose-Phosphate Isomerase, EC 5.3.1.1
   Dihydroxyacetone phosphate ⇌ Glyceraldehyde 3-phosphate  (cytosol)
   Genes: ERR2221136.contigs.RAST.CDS.3013 or ERR2221136.contigs.RAST.CDS.3014
   KEGG R01015; MetaNetX MNXR104918

7. Glyceraldehyde-3-Phosphate Dehydrogenase, EC 1.2.1.12, 1.2.1.59
   Glyceraldehyde 3-phosphate + NAD+ + phosphate ⇌ 3-Phospho-D-glyceroyl phosphate + H+ + NADH  (cytosol)
   Genes: ERR2221136.contigs.RAST.CDS.3212
   Rhea 10303; KEGG R01061; MetaNetX MNXR100040

8. Phosphoglycerate Kinase, EC 2.7.2.3
   3-Phospho-D-glycerate + ATP ⇌ 3-Phospho-D-glyceroyl phosphate + ADP  (cytosol)
   Genes: ERR2221136.contigs.RAST.CDS.3553
   Rhea 14804; KEGG R01512; MetaNetX MNXR102538

9. Fructose-Bisphosphatase, EC 3.1.3.11
   D-Fructose 1,6-bisphosphate + H2O → D-Fructose 6-phosphate + phosphate  (cytosol)
   Genes: ERR2221136.contigs.RAST.CDS.700
   MetaNetX MNXR99465

10. Glucose-6-Phosphate Isomerase, EC 5.3.1.9
   D-Glucose 6-phosphate ⇌ D-Fructose 6-phosphate  (cytosol)
   Genes: ERR2221136.contigs.RAST.CDS.4205
   MetaNetX MNXR102535

11. phosphoglucomutase, EC 5.4.2.2
   beta D-Glucose 1-phosphate ⇌ beta-D-glucose 6-phosphate  (cytosol)
   Genes: ERR2221136.contigs.RAST.CDS.4208
   MetaNetX MNXR6562

12. Phosphoglucomutase, EC 5.4.2.2, 5.4.2.5, 5.4.2.8
   D-Glucose 1-phosphate ⇌ D-Glucose 6-phosphate  (cytosol)
   Genes: ERR2221136.contigs.RAST.CDS.3723
   KEGG R08639; MetaNetX MNXR102548

13. Acetyl Coenzyme A Synthetase, EC 6.2.1.1
   Acetate + ATP + CoA → Acetyl-CoA + AMP + Diphosphate  (cytosol)
   Rhea 23179; KEGG R00235; MetaNetX MNXR95413

14. pyruvate dehydrogenase (dihydrolipoamide) reversible, EC 2.3.1.12
   S-Acetyldihydrolipoamide + CoA ⇌ Acetyl-CoA + dihydrolipoamide  (cytosol)
   Genes: ERR2221136.contigs.RAST.CDS.2554
   MetaNetX MNXR55828

15. pyruvate dehydrogenase (dihydrolipoamide dehydrogenase), EC 1.8.1.4
   dihydrolipoamide + NAD+ → H+ + lipoamide + NADH  (cytosol)
   Genes: ERR2221136.contigs.RAST.CDS.482 or ERR2221136.contigs.RAST.CDS.2552 or (ERR2221136.contigs.RAST.CDS.1846 or ERR2221136.contigs.RAST.CDS.3726)
   MetaNetX MNXR55548

16. Enolase, EC 4.2.1.11
   D-Glycerate 2-phosphate ⇌ H2O + Phosphoenolpyruvate  (cytosol)
   Genes: ERR2221136.contigs.RAST.CDS.1226
   Rhea 10167; KEGG R00658; MetaNetX MNXR97932

17. Pyruvate Kinase, EC 2.7.1.40
   ADP + H+ + Phosphoenolpyruvate → ATP + Pyruvate  (cytosol)
   Genes: ERR2221136.contigs.RAST.CDS.1959
   Rhea 18160; KEGG R00200; MetaNetX MNXR103371

18. Pyruvate,phosphate dikinase., EC 2.7.9.1
   ATP + phosphate + Pyruvate → AMP + H+ + Phosphoenolpyruvate + Diphosphate  (cytosol)
   Genes: ERR2221136.contigs.RAST.CDS.1114
   MetaNetX MNXR4389

19. phosphoenolpyruvate synthase, EC 2.7.9.2
   ATP + H2O + Pyruvate → AMP + 2 H+ + Phosphoenolpyruvate + phosphate  (cytosol)
   Genes: ERR2221136.contigs.RAST.CDS.4055
   MetaNetX MNXR4414

20. aldose 1-epimerase (glucose), reversible, EC 5.1.3.3
   beta D-glucose ⇌ D-glucose  (cytosol)
   Genes: ERR2221136.contigs.RAST.CDS.2614 or ERR2221136.contigs.RAST.CDS.364 or ERR2221136.contigs.RAST.CDS.4293 or ERR2221136.contigs.RAST.CDS.2609 or ERR2221136.contigs.RAST.CDS.4762
   MetaNetX MNXR93728

21. Hexokinase (D-Glucose:ATP), EC 2.7.1.1, 2.7.1.2
   ATP + D-glucose → ADP + D-Glucose 6-phosphate + H+  (cytosol)
   Genes: (ERR2221136.contigs.RAST.CDS.847 or ERR2221136.contigs.RAST.CDS.4177 or ERR2221136.contigs.RAST.CDS.1641) or ERR2221136.contigs.RAST.CDS.15
   Rhea 17828; KEGG R00299; MetaNetX MNXR100612

22. ATPD-glucose 6-phosphotransferase, EC 2.7.1.1
   ATP + beta D-glucose → ADP + beta-D-glucose 6-phosphate + H+  (cytosol)
   Genes: (ERR2221136.contigs.RAST.CDS.4177 or ERR2221136.contigs.RAST.CDS.1641 or ERR2221136.contigs.RAST.CDS.847) or ERR2221136.contigs.RAST.CDS.15
   MetaNetX MNXR5673

23. Phosphofructokinase, EC 2.7.1.11
   ATP + D-Tagatose 6-phosphate → ADP + H+ + D-Tagatose 1,6-biphosphate  (cytosol)
   Genes: ERR2221136.contigs.RAST.CDS.1472 or ERR2221136.contigs.RAST.CDS.4104
   MetaNetX MNXR4173

24. Phosphoglycerate Mutase, EC 5.4.2.1, 5.4.2.11, 5.4.2.12
   D-Glycerate 2-phosphate ⇌ 3-Phospho-D-glycerate  (cytosol)
   Genes: ERR2221136.contigs.RAST.CDS.3578 or ERR2221136.contigs.RAST.CDS.1395
   Rhea 15904; KEGG R01518; MetaNetX MNXR102547

Genes: ERR2221136.contigs.RAST.CDS.1226, ERR2221136.contigs.RAST.CDS.3532, ERR2221136.contigs.RAST.CDS.3579, ERR2221136.contigs.RAST.CDS.700, ERR2221136.contigs.RAST.CDS.4205, ERR2221136.contigs.RAST.CDS.2614, ERR2221136.contigs.RAST.CDS.364, ERR2221136.contigs.RAST.CDS.4293, ERR2221136.contigs.RAST.CDS.2609, ERR2221136.contigs.RAST.CDS.4762, ERR2221136.contigs.RAST.CDS.3212, ERR2221136.contigs.RAST.CDS.847, ERR2221136.contigs.RAST.CDS.4177, ERR2221136.contigs.RAST.CDS.1641, ERR2221136.contigs.RAST.CDS.15, ERR2221136.contigs.RAST.CDS.2554, ERR2221136.contigs.RAST.CDS.482, ERR2221136.contigs.RAST.CDS.2552, ERR2221136.contigs.RAST.CDS.1846, ERR2221136.contigs.RAST.CDS.3726, ERR2221136.contigs.RAST.CDS.1472, ERR2221136.contigs.RAST.CDS.4104, ERR2221136.contigs.RAST.CDS.3553, ERR2221136.contigs.RAST.CDS.3578, ERR2221136.contigs.RAST.CDS.1395, ERR2221136.contigs.RAST.CDS.3723, ERR2221136.contigs.RAST.CDS.4208, ERR2221136.contigs.RAST.CDS.1114, ERR2221136.contigs.RAST.CDS.4055, ERR2221136.contigs.RAST.CDS.1959, ERR2221136.contigs.RAST.CDS.3013, ERR2221136.contigs.RAST.CDS.3014